MapMan bin: Vesicle trafficking > multi-pathway trafficking regulation > clathrin coated vesicle (CCV) machinery > AP-4 vacuole cargo adaptor complex > small subunit sigma (AP4S)
Species: Marchantia polymorpha
Database: MapMan bin assignment (MapMan store resource 538)
Identifier: 22.5.1.5.4
Parent bin: Vesicle trafficking > multi-pathway trafficking regulation > clathrin coated vesicle (CCV) machinery > AP-4 vacuole cargo adaptor complex

Genes assigned to this bin (1):
- mapoly0016s0005
